Organism: Digitaria exilis
Source: MapMan bin assignment (PLAZA 5.0)

E2 ubiquitin-conjugating protein (3):
Dexi3B01G0017100, Dexi5B01G0008900, Dexi5A01G0008370

E3 ubiquitin ligase (6):
Dexi2A01G0036660, Dexi9B01G0013580, Dexi9A01G0014990, Dexi2A01G0036650, Dexi2B01G0035280, Dexi2B01G0035290

MapMan bin: Nutrient uptake > phosphorus assimilation > phosphate homeostasis
Identifier: 25.3.3
Parent bin: Nutrient uptake > phosphorus assimilation
Child terms with annotated genes: Nutrient uptake > phosphorus assimilation > phosphate homeostasis > E2 ubiquitin-conjugating protein (PHO2) (3); Nutrient uptake > phosphorus assimilation > phosphate homeostasis > E3 ubiquitin ligase (NLA) (6)
